Peptidyl-diphthamide biosynthesis in Cladophialophora immunda

Class: Protein modification. Proteins placed by automatic annotation (unreviewed entries).

Member: 2-(3-amino-3-carboxypropyl)histidine synthase (EC 2.5.1.108). Genes: PV07_08975 (A0A0D2C3M6)
  L-histidyl-[translation elongation factor 2] + S-adenosyl-L-methionine = 2-[(3S)-amino-3-carboxypropyl]-L-histidyl-[translation elongation factor 2] + S-methyl-5'-thioadenosine + H(+) [RHEA:36783]
Member: diphthine methyl ester synthase (EC 2.1.1.314). Genes: PV07_11926 (A0A0D2CJK2)
  2-[(3S)-amino-3-carboxypropyl]-L-histidyl-[translation elongation factor 2] + 4 S-adenosyl-L-methionine = diphthine methyl ester-[translation elongation factor 2] + 4 S-adenosyl-L-homocysteine + 3 H(+) [RHEA:42652]
Member. Genes: PV07_10943 (A0A0D2BUB1)
  2 [3Fe-4S](0)-[protein] + 2 Fe(2+)-[Dph3] + NADH = 2 [4Fe-4S](1+)-[protein] + 2 [Dph3] + NAD(+) + H(+) [RHEA:71239]
  [3Fe-4S](1+)-[protein] + Fe(2+)-[Dph3] = [3Fe-4S](0)-[protein] + Fe(3+)-[Dph3] [RHEA:71235]
Other members. Genes: PV07_09316 (A0A0D2C4U2), PV07_09351 (A0A0D2C4X4)
